Organism: Xanthomonas populi. Proteins placed by automatic annotation (unreviewed entries).

Sub-pathway: L-cysteine from L-serine
Step 1 of 2. Genes: XpopCFBP1817_11480 (A0A2S7ENH9)
  succinyl-CoA + L-serine = O-succinyl-L-serine + CoA [RHEA:52820]
Step 2 of 2: cysteine synthase (EC 2.5.1.47). Genes: cysK (XpopCFBP1817_05475, A0A2S7EVS4)
  O-acetyl-L-serine + hydrogen sulfide = L-cysteine + acetate [RHEA:14829]

Pathway: L-cysteine biosynthesis (amino-acid biosynthesis) in Xanthomonas populi.
